Inositol phosphate metabolism in unclassified Clostridiales 5 (metagenomic species pangenome msp_0723)
Subsystem of Gut microbiome atlas model msp_0723, a genome-scale metabolic model of unclassified Clostridiales 5 (metagenomic species pangenome msp_0723). It holds 5 reactions.
The model file names no subsystems; reactions are grouped by the subsystem or pathway that their identifiers have in BiGG, VMH, KEGG or MetaCyc, so a group may be only a fragment of its pathway.

1. myo-Inositol 4-phosphate phosphahydrolase (rxn00882), EC 3.1.3.25
   H2O + Inositol 4-phosphate -> Phosphate + H+ + L-Inositol  (cytosol)

2. D-myo-Inositol-1,3-bisphosphate 3-phosphohydrolase (rxn02388), EC 3.1.3.64
   H2O + Inositol 1,3-bisphosphate -> Phosphate + H+ + Inositol 1-phosphate  (cytosol)

3. myo-Inositol 1-phosphate phosphahydrolase (rxn00881), EC 3.1.3.25
   H2O + Inositol 1-phosphate -> Phosphate + H+ + L-Inositol  (cytosol)

4. ATP:5-dehydro-2-deoxy-D-gluconate 6-phosphotransferase (rxn03023), EC 2.7.1.92
   ATP + 5-Dehydro-2-deoxy-D-gluconate -> ADP + DKHP  (cytosol)

5. 1-Phosphatidyl-1D-myo-inositol 3-phosphate 3-phosphohydrolase (rxn06367), EC 3.1.3.64
   H2O + 1-Phosphatidyl-1D-myo-inositol 3-phosphate -> Phosphate + H+ + 1-Phosphatidyl-myo-inositol  (cytosol)